UDP-N-acetyl-alpha-D-glucosamine biosynthesis in Gossypium laxum

Class: Nucleotide-sugar biosynthesis. Proteins placed by automatic annotation (unreviewed entries).

Sub-pathway: N-acetyl-alpha-D-glucosamine 1-phosphate from alpha-D-glucosamine 6-phosphate (route I)
Step 1 of 2: glucosamine-phosphate N-acetyltransferase (EC 2.3.1.4). Genes: Golax_018279 (A0A7J8Z2W4)
  D-glucosamine 6-phosphate + acetyl-CoA = N-acetyl-D-glucosamine 6-phosphate + CoA + H(+) [RHEA:10292]
